Organism: Oryza sativa ssp. indica
Source: MapMan bin assignment (PLAZA 5.0)

Genes assigned to this bin (3):
- OsR498G0204285300.01
- OsR498G0408834300.01
- OsR498G0917484800.01

MapMan bin: Polyamine metabolism > spermidine biosynthesis > S-adenosyl methionine decarboxylase
Identifier: 8.2.1
Parent bin: Polyamine metabolism > spermidine biosynthesis
